Organism: Capsicum annuum
Source: MapMan bin assignment (PLAZA 5.0)

Genes assigned to this bin (4):
CAN.G137.27, CAN.G137.13, CAN.G474.23, CAN.G137.14

MapMan bin: RNA biosynthesis > RNA polymerase II-dependent transcription > transcription elongation > SPT6-IWS1 transcription elongation complex > component IWS1
Identifier: 15.3.5.4.2
Parent bin: RNA biosynthesis > RNA polymerase II-dependent transcription > transcription elongation > SPT6-IWS1 transcription elongation complex
